Organism: Paramesorhizobium salinisoli. Proteins placed by automatic annotation (unreviewed entries).

Other members. Genes: DUT91_05030 (A0A368K878)

Pathway: purine nucleoside salvage (purine metabolism) in Paramesorhizobium salinisoli.
